UMP biosynthesis via de novo pathway in Aquila chrysaetos chrysaetos

Class: Pyrimidine metabolism. Proteins placed by automatic annotation (unreviewed entries).

Sub-pathway: orotate from (S)-dihydroorotate (quinone route)
Step 1 of 1: dihydroorotate dehydrogenase (quinone) (EC 1.3.5.2). Genes: DHODH (A0A663F914)
  (S)-dihydroorotate + a quinone = orotate + a quinol [RHEA:30187]

Sub-pathway: UMP from orotate
Step 2 of 2: orotidine-5'-phosphate decarboxylase (EC 4.1.1.23); orotate phosphoribosyltransferase (EC 2.4.2.10). Genes: UMPS (A0A663E1H8)
  orotidine 5'-phosphate + H(+) = UMP + CO2 [RHEA:11596]
  orotidine 5'-phosphate + diphosphate = orotate + 5-phospho-alpha-D-ribose 1-diphosphate [RHEA:10380]
